Naphthalene degradation - Bartonella alsatica
KEGG pathway bals00626
Organism: Bartonella alsatica (Prokaryotes > Bacteria > Alphaproteobacteria > Bartonella)
Derived from the reference map by orthology, which does not show that the pathway is active here.
Class: Metabolism > Xenobiotics biodegradation and metabolism

## Reactions
* 1-Hydroxymethylnaphthalene => 1-Naphthaldehyde. 1-Hydroxymethylnaphthalene + NAD+ <=> 1-Naphthaldehyde + NADH + H+ (R06917, EC 1.1.1.1). Catalysed by alcohol dehydrogenase: HWV54_06770.
* (2-Naphthyl)methanol => 2-Naphthaldehyde. (2-Naphthyl)methanol + NAD+ <=> 2-Naphthaldehyde + NADH + H+ (R06927, EC 1.1.1.1). Catalysed by alcohol dehydrogenase: HWV54_06770.
